A KEGG organism pathway
Organism: Acinetobacter pittii (Prokaryotes > Bacteria > other Gammaproteobacteria > Acinetobacter)
The steps and any description are KEGG's general ones. This genome's genes are matched to them by orthology.

[Reaction sequence 1 (genes listed for only part of it)]
1. L-Tyrosine <=> 3-(4-Hydroxyphenyl)pyruvate. L-Tyrosine + 2-Oxoglutarate <=> 3-(4-Hydroxyphenyl)pyruvate + L-Glutamate (R00734, EC 2.6.1.1, 2.6.1.57, 2.6.1.9). Catalysed by aspartate aminotransferase: aspC (BDGL_001978); histidinol-phosphate aminotransferase: hisC (BDGL_003537); aromatic-amino-acid transaminase: tyrB (BDGL_002995).
2. 3-(4-Hydroxyphenyl)pyruvate => Homogentisate. 3-(4-Hydroxyphenyl)pyruvate + Oxygen <=> Homogentisate + CO2 (R02521, EC 1.13.11.27). Catalysed by 4-hydroxyphenylpyruvate dioxygenase: hpd (BDGL_002886).
3. Homogentisate => 4-Maleylacetoacetate. Reaction R02519. No gene is listed for this step.
4. 4-Maleylacetoacetate <=> 4-Fumarylacetoacetate (R03181, EC 5.2.1.2). Catalysed by maleylacetoacetate isomerase: hmgA (BDGL_002883).
5. 4-Fumarylacetoacetate => Acetoacetate + Fumarate. Acetoacetate + Fumarate <=> 4-Fumarylacetoacetate + H2O (R01364, EC 3.7.1.2). Catalysed by fumarylacetoacetase: hmgB (BDGL_002882).

[Further reactions]
  5-Carboxymethyl-2-hydroxymuconate <=> 5-Carboxy-2-oxohept-3-enedioate (R04379, EC 5.3.3.10). Catalysed by 5-carboxymethyl-2-hydroxymuconate isomerase: BDGL_001582.
  3,4-Dihydroxyphenylacetaldehyde => 3,4-Dihydroxyphenylacetate. 3,4-Dihydroxyphenylacetaldehyde + NAD+ + H2O <=> 3,4-Dihydroxyphenylacetate + NADH + H+ (R03300, EC 1.2.1.39). Catalysed by phenylacetaldehyde dehydrogenase: pad (BDGL_001331).
  Tyramine => 4-Hydroxyphenylacetaldehyde. Tyramine + H2O + Oxygen <=> 4-Hydroxyphenylacetaldehyde + Ammonia + Hydrogen peroxide (R02382, EC 1.4.3.21). Catalysed by primary-amine oxidase: tynA (BDGL_001334).
  4-Hydroxyphenylacetaldehyde <=> 4-Hydroxyphenylacetate. 4-Hydroxyphenylacetaldehyde + NAD+ + H2O <=> 4-Hydroxyphenylacetate + NADH + H+ (R02695, EC 1.2.1.39). Catalysed by phenylacetaldehyde dehydrogenase: pad.
  4-Hydroxyphenylacetate => 3,4-Dihydroxyphenylacetate. 4-Hydroxyphenylacetate + Oxygen + NADH + H+ <=> 3,4-Dihydroxyphenylacetate + NAD+ + H2O (R02698, EC 1.14.14.9). Catalysed by 4-hydroxyphenylacetate 3-hydroxylase, reductase component: BDGL_001336.
  4-Hydroxyphenylacetaldehyde => 4-Hydroxyphenylethanol. 4-Hydroxyphenylethanol + NAD+ <=> 4-Hydroxyphenylacetaldehyde + NADH + H+ (R04304, EC 1.1.1.90). Catalysed by aryl-alcohol dehydrogenase: areB (BDGL_001313).
  Succinate semialdehyde => Succinate. Succinate semialdehyde + NAD+ + H2O <=> Succinate + NADH + H+ (R00713, EC 1.2.1.16). Catalysed by succinate-semialdehyde dehydrogenase / glutarate-semialdehyde dehydrogenase: gabD (BDGL_000120), gabD (BDGL_000710), gabD (BDGL_002743).
  Succinate semialdehyde => Succinate. Succinate semialdehyde + NADP+ + H2O <=> Succinate + NADPH + H+ (R00714, EC 1.2.1.16, 1.2.1.79). Catalysed by succinate-semialdehyde dehydrogenase / glutarate-semialdehyde dehydrogenase: gabD.
  Dopamine => 3,4-Dihydroxyphenylacetaldehyde. Dopamine + H2O + Oxygen <=> 3,4-Dihydroxyphenylacetaldehyde + Ammonia + Hydrogen peroxide (R04300, EC 1.4.3.21). Catalysed by primary-amine oxidase: tynA.
  3,4-Dihydroxyphenylethyleneglycol <=> 3,4-Dihydroxymandelaldehyde. 3,4-Dihydroxyphenylethyleneglycol + NAD+ <=> 3,4-Dihydroxymandelaldehyde + NADH + H+ (R04880, EC 1.1.1.1). Catalysed by alcohol dehydrogenase: gbsB (BDGL_001524), dhaT (BDGL_002166); S-(hydroxymethyl)glutathione dehydrogenase / alcohol dehydrogenase: adhC (BDGL_001145); alcohol dehydrogenase: dhaT (BDGL_001584).

[Compounds on the reference map, across all species]
Pyruvate; Succinate; L-Tyrosine; Fumarate; Phenol; Acetoacetate; Succinate semialdehyde; 3,4-Dihydroxy-L-phenylalanine; Tyramine; Hydroquinone; Homogentisate; L-Noradrenaline; 2,5-Dihydroxybenzoate; 4-Hydroxyphenylacetate; L-Adrenaline; 4-Coumarate; Dopaquinone; 4-Maleylacetoacetate; 3,5-Diiodo-L-tyrosine; 4-Fumarylacetoacetate; 3,4-Dihydroxyphenylacetate; 3-(4-Hydroxyphenyl)pyruvate; Maleic acid; L-Dopachrome; Thyroxine; Rosmarinate; Maleylpyruvate; N-Methyltyramine; Triiodothyronine; 3-Fumarylpyruvate; 3-Iodo-L-tyrosine; 2-Oxohept-3-enedioate; 4-Chlorophenylacetate; Dopamine; 4-Hydroxyphenylacetaldehyde; (R)-3-(4-Hydroxyphenyl)lactate; 3,4-Dihydroxyphenylacetaldehyde; 3-(3,4-Dihydroxyphenyl)pyruvate; 5-Carboxy-2-oxohept-3-enedioate; 5,6-Dihydroxyindole-2-carboxylate; 5-Carboxymethyl-2-hydroxymuconate; 3-Amino-3-(4-hydroxyphenyl)propanoate; 2-Hydroxy-5-carboxymethylmuconate semialdehyde; 4-(L-Alanin-3-yl)-2-hydroxy-cis,cis-muconate 6-semialdehyde; 5-(L-Alanin-3-yl)-2-hydroxy-cis,cis-muconate 6-semialdehyde; 4-Hydroxyphenylacetyl-CoA; 2-Hydroxy-3-(4-hydroxyphenyl)propenoate; 3,4-Dihydroxyphenylethyleneglycol; 3,4-Dihydroxymandelaldehyde; 5,6-Dihydroxyindole; Indole-5,6-quinone; 3,4-Dihydroxymandelate; 3-Methoxy-4-hydroxyphenylacetaldehyde; Homovanillate; 3-Methoxy-4-hydroxyphenylglycolaldehyde; 3-Methoxy-4-hydroxymandelate; Gentisate aldehyde; 3-Methoxytyramine; L-Metanephrine; L-Normetanephrine; 3-Hydroxyphenylacetate; 3-Methoxy-4-hydroxyphenylethyleneglycol; 4-Hydroxyphenylacetylglutamic acid; p-Hydroxyphenylacetylglycine; 2-Hydroxyhepta-2,4-dienedioate; 2-Carboxy-2,3-dihydro-5,6-dihydroxyindole; 4-Hydroxyphenylethanol; Salidroside; Stizolobate; Stizolobinate; Hordenine; 2,4-Dihydroxyhept-2-enedioate; 3,4-Dihydroxyphenylpropanoate; Cysteinyldopa; Phaeomelanin; Eumelanin; 5,6-Indolequinone-2-carboxylic acid; (R)-3-(3,4-Dihydroxyphenyl)lactate

Name of this pathway: Tyrosine metabolism - Acinetobacter pittii
KEGG pathway acc00350
Class: Metabolism > Amino acid metabolism

[Related pathways]
  Citrate cycle (TCA cycle); Phenylalanine metabolism; Phenylalanine, tyrosine and tryptophan biosynthesis; Pyruvate metabolism; Butanoate metabolism
